Protoheme biosynthesis in Celeribacter halophilus

Class: Porphyrin-containing compound metabolism. Proteins placed by automatic annotation (unreviewed entries).

Sub-pathway: protoheme from protoporphyrin-IX
Step 1 of 1: protoporphyrin ferrochelatase (EC 4.98.1.1); coproporphyrin ferrochelatase (EC 4.99.1.9). Genes: hemH (SAMN04488138_12213, A0A1I3WBR8)
  heme b + 2 H(+) = protoporphyrin IX + Fe(2+) [RHEA:22584]
  Fe-coproporphyrin III + 2 H(+) = coproporphyrin III + Fe(2+) [RHEA:49572]
